IMP biosynthesis via de novo pathway in Bacteroides graminisolvens DSM 19988 = JCM 15093

Class: Purine metabolism. Proteins placed by automatic annotation (unreviewed entries).

Sub-pathway: N(1)-(5-phospho-D-ribosyl)glycinamide from 5-phospho-alpha-D-ribose 1-diphosphate
Step 2 of 2: phosphoribosylamine--glycine ligase (EC 6.3.4.13). Genes: purD (JCM15093_1085, A0A069D0I9)
  5-phospho-beta-D-ribosylamine + glycine + ATP = N(1)-(5-phospho-beta-D-ribosyl)glycinamide + ADP + phosphate + H(+) [RHEA:17453]

Sub-pathway: N(2)-formyl-N(1)-(5-phospho-D-ribosyl)glycinamide from N(1)-(5-phospho-D-ribosyl)glycinamide (10-formyl THF route)
Step 1 of 1: phosphoribosylglycinamide formyltransferase 1 (EC 2.1.2.2). Genes: purN (JCM15093_289, A0A069CYJ3)
  N(1)-(5-phospho-beta-D-ribosyl)glycinamide + (6R)-10-formyltetrahydrofolate = N(2)-formyl-N(1)-(5-phospho-beta-D-ribosyl)glycinamide + (6S)-5,6,7,8-tetrahydrofolate + H(+) [RHEA:15053]

Sub-pathway: N(2)-formyl-N(1)-(5-phospho-D-ribosyl)glycinamide from N(1)-(5-phospho-D-ribosyl)glycinamide (formate route)
Step 1 of 1: phosphoribosylglycinamide formyltransferase 2 (EC 6.3.1.21). Genes: purT (JCM15093_3042, A0A069D5R8)
  N(1)-(5-phospho-beta-D-ribosyl)glycinamide + formate + ATP = N(2)-formyl-N(1)-(5-phospho-beta-D-ribosyl)glycinamide + ADP + phosphate + H(+) [RHEA:24829]

Sub-pathway: 5-amino-1-(5-phospho-D-ribosyl)imidazole from N(2)-formyl-N(1)-(5-phospho-D-ribosyl)glycinamide
Step 2 of 2: phosphoribosylformylglycinamidine cyclo-ligase (EC 6.3.3.1). Genes: JCM15093_1515 (A0A069D1P4)
  2-formamido-N(1)-(5-O-phospho-beta-D-ribosyl)acetamidine + ATP = 5-amino-1-(5-phospho-beta-D-ribosyl)imidazole + ADP + phosphate + H(+) [RHEA:23032]

Sub-pathway: 5-amino-1-(5-phospho-D-ribosyl)imidazole-4-carboxylate from 5-amino-1-(5-phospho-D-ribosyl)imidazole (N5-CAIR route)
Step 2 of 2: 5-(carboxyamino)imidazole ribonucleotide mutase (EC 5.4.99.18). Genes: JCM15093_1410 (A0A069D1D6), purE (JCM15093_2438, A0A069D4J0)
  5-carboxyamino-1-(5-phospho-D-ribosyl)imidazole + H(+) = 5-amino-1-(5-phospho-D-ribosyl)imidazole-4-carboxylate [RHEA:13193]

Sub-pathway: 5-amino-1-(5-phospho-D-ribosyl)imidazole-4-carboxamide from 5-amino-1-(5-phospho-D-ribosyl)imidazole-4-carboxylate
Step 1 of 2: phosphoribosylaminoimidazolesuccinocarboxamide synthase (EC 6.3.2.6). Genes: purC (JCM15093_1509, A0A069D230)
  5-amino-1-(5-phospho-D-ribosyl)imidazole-4-carboxylate + L-aspartate + ATP = (2S)-2-[5-amino-1-(5-phospho-beta-D-ribosyl)imidazole-4-carboxamido]succinate + ADP + phosphate + 2 H(+) [RHEA:22628]
Step 2 of 2: adenylosuccinate lyase (EC 4.3.2.2). Genes: JCM15093_2732 (A0A069DB22)
  (2S)-2-[5-amino-1-(5-phospho-beta-D-ribosyl)imidazole-4-carboxamido]succinate = 5-amino-1-(5-phospho-beta-D-ribosyl)imidazole-4-carboxamide + fumarate [RHEA:23920]
  N(6)-(1,2-dicarboxyethyl)-AMP = fumarate + AMP [RHEA:16853]

Sub-pathway: formate from 10-formyl-5,6,7,8-tetrahydrofolate
Step 1 of 1: formyltetrahydrofolate deformylase (EC 3.5.1.10). Genes: purU (JCM15093_1296, A0A069D148)
  (6R)-10-formyltetrahydrofolate + H2O = (6S)-5,6,7,8-tetrahydrofolate + formate + H(+) [RHEA:19833]
